Organism: Brassica oleracea
Source: MapMan bin assignment (PLAZA 5.0)

Glycerol-3-phosphate acyltransferase (4):
BolC3t16107H, BolC5t28901H, BolC5t29249H, BolC9t53086H

MapMan bin: Lipid metabolism > glycerolipid biosynthesis > phosphatidate > mitochondrial lysophosphatidate biosynthesis
Identifier: 5.2.1.3
Parent bin: Lipid metabolism > glycerolipid biosynthesis > phosphatidate
Child terms with annotated genes: Lipid metabolism > glycerolipid biosynthesis > phosphatidate > mitochondrial lysophosphatidate biosynthesis > glycerol-3-phosphate acyltransferase (GPAT1-3) (4)
